Vancomycin resistance - Streptomyces alboflavus
KEGG pathway salf01502
Organism: Streptomyces alboflavus (Prokaryotes > Bacteria > Actinomycetota > Streptomyces)
The steps and any description are KEGG's general ones. This genome's genes are matched to them by orthology.
Class: Human Diseases > Drug resistance: antimicrobial

Interactions and regulation (reference wiring, genes placed by orthology)
* Key: -> activation, -| inhibition, => induced expression, =| repressed expression, --- binding, -+- dissociation, ..> indirect effect, -/- lost interaction, ... state change.
* Vancomycin is linked to SMD44_04674 [vanSAc] (relation type not given)
* SMD44_04674 [vanSAc] -> SMD44_04673 [vanRAc] (phosphorylation)
* SMD44_04673 [vanRAc] => vanX; SMD44_04672 [vanY]

Genes
* SMD44_04674: histidine kinase [K18351; EC 2.7.13.3]
* SMD44_04673: transcriptional regulator [K18352]
* vanX (SMD44_00245): dipeptidase [K08641; EC 3.4.13.22]
* vanX (SMD44_01409): D-alanyl-D-alanine dipeptidase [K08641; EC 3.4.13.22]
* SMD44_00856: hypothetical protein [K01921; EC 6.3.2.4]
* ddl (SMD44_06200): D-alanine--D-alanine ligase [K01921; EC 6.3.2.4]
* alr (SMD44_05266): alanine racemase [K01775; EC 5.1.1.1]
* murF (SMD44_02291): UDP-N-acetylmuramoyl-tripeptide--D-alanyl-D-alanine ligase [K01929; EC 6.3.2.10]
* murF (SMD44_08971): UDP-N-acetylmuramoylalanyl-D-glutamyl-2,6-diaminopimelate--D-alanyl-D-alanine ligase [K01929; EC 6.3.2.10]
* mraY (SMD44_02290): phospho-N-acetylmuramoyl-pentapeptide-transferase [K01000; EC 2.7.8.13]
* murG (SMD44_02287): UDP-diphospho-muramoylpentapeptide beta-N-acetylglucosaminyltransferase [K02563; EC 2.4.1.227]
* murG (SMD44_05974): N-acetylglucosaminyl transferase [K02563; EC 2.4.1.227]
* SMD44_04672: peptidase M15 [K07260; EC 3.4.17.14]
* SMD44_00419: membrane protein [K18353]
* SMD44_02471: membrane protein [K18353]
* SMD44_04671: membrane protein [K18353]
